A KEGG organism pathway
Organism: Lactobacillus acidophilus La-14 (Prokaryotes > Bacteria > Bacilli > Lactobacillus)
Derived from the reference map by orthology, which does not show that the pathway is active here.

[Genes]
- LA14_0403: DNA mismatch repair protein MutS [K03555]
- LA14_0416: Recombination inhibitory protein MutS2 [K07456]
- LA14_0404: DNA mismatch repair protein MutL [K03572]
- LA14_0556: ATP-dependent DNA helicase UvrD/PcrA [K03657; EC 5.6.2.4]
- LA14_1677: Superfamily I DNA and RNA helicase [K03657; EC 5.6.2.4]
- LA14_1330: Exodeoxyribonuclease VII large subunit [K03601; EC 3.1.11.6]
- LA14_1329: Exodeoxyribonuclease VII small subunit [K03602; EC 3.1.11.6]
- LA14_1248: Single-stranded-DNA-specific exonuclease RecJ [K07462; EC 3.1.-.-]
- LA14_0008: Single-stranded DNA-binding protein [K03111]
- LA14_0972: DNA polymerase III alpha subunit [K02337; EC 2.7.7.7]
- LA14_1265: DNA polymerase III polC-type [K03763; EC 2.7.7.7]
- LA14_0002: DNA polymerase III beta subunit [K02338; EC 2.7.7.7]
- LA14_0372: DNA polymerase III subunits gamma and tau [K02343; EC 2.7.7.7]
- LA14_0864: DNA polymerase III delta subunit [K02340; EC 2.7.7.7]
- LA14_0379: DNA polymerase III delta prime subunit [K02341; EC 2.7.7.7]
- LA14_0734: Exonuclease [K02342; EC 2.7.7.7]
- LA14_1649: DNA polymerase III alpha subunit [K02342; EC 2.7.7.7]
- LA14_0557: DNA ligase [K01972; EC 6.5.1.2]
- LA14_0504: prophage Lp2 protein 3 [K06223; EC 2.1.1.72]

This pathway is Mismatch repair - Lactobacillus acidophilus La-14.
KEGG pathway lad03430
Class: Genetic Information Processing > Replication and repair
